Organism: Endomicrobium proavitum. Proteins placed by automatic annotation (unreviewed entries).

Sub-pathway: glycine from L-serine
Step 1 of 1: glycine hydroxymethyltransferase (EC 2.1.2.1). Genes: glyA (Epro_0953, A0A0G3WKC6)
  (6R)-5,10-methylene-5,6,7,8-tetrahydrofolate + glycine + H2O = (6S)-5,6,7,8-tetrahydrofolate + L-serine [RHEA:15481]

Pathway: glycine biosynthesis (amino-acid biosynthesis) in Endomicrobium proavitum.
